Tetrahydrofolate interconversion in Vibrio scophthalmi

Class: One-carbon metabolism. Proteins placed by automatic annotation (unreviewed entries).

Member: glycine hydroxymethyltransferase (EC 2.1.2.1). Genes: glyA (VSVS05_02093, A0A1C7FBV2)
  (6R)-5,10-methylene-5,6,7,8-tetrahydrofolate + glycine + H2O = (6S)-5,6,7,8-tetrahydrofolate + L-serine [RHEA:15481]
Member: methylenetetrahydrofolate reductase (NADH) (EC 1.5.1.54); methylenetetrahydrofolate reductase [NAD(P)H] (EC 1.5.1.20). Genes: metF (VSVS05_02619, A0A1B1NKK3)
  (6S)-5-methyl-5,6,7,8-tetrahydrofolate + NAD(+) = (6R)-5,10-methylene-5,6,7,8-tetrahydrofolate + NADH + H(+) [RHEA:19821]
Member: formate--tetrahydrofolate ligase (EC 6.3.4.3). Genes: fhs (VSVS05_03540, A0A1C7FFU1)
  (6S)-5,6,7,8-tetrahydrofolate + formate + ATP = (6R)-10-formyltetrahydrofolate + ADP + phosphate [RHEA:20221]
Member: methenyltetrahydrofolate cyclohydrolase (EC 3.5.4.9); methylenetetrahydrofolate dehydrogenase (NADP(+)) (EC 1.5.1.5). Genes: folD (VSVS05_01886, A0A1B1NMT8)
  (6R)-5,10-methenyltetrahydrofolate + H2O = (6R)-10-formyltetrahydrofolate + H(+) [RHEA:23700]
  (6R)-5,10-methylene-5,6,7,8-tetrahydrofolate + NADP(+) = (6R)-5,10-methenyltetrahydrofolate + NADPH [RHEA:22812]
